Cell cycle organisation > mitosis and meiosis > meiotic recombination > meiotic double strand break initiation > meiotic topoisomerase-VI complex > component a/SPO11
Oryza sativa ssp. indica, MapMan bin assignment (PLAZA 5.0)

Identifier: 13.3.5.2.1.1
Parent bin: Cell cycle organisation > mitosis and meiosis > meiotic recombination > meiotic double strand break initiation > meiotic topoisomerase-VI complex

Genes assigned to this bin (2):
- OsR498G0307058500.01
- OsR498G0815225400.01
